Myo-inositol biosynthesis in Debaryomyces fabryi

Class: Polyol metabolism. Proteins placed by automatic annotation (unreviewed entries).

Sub-pathway: myo-inositol from D-glucose 6-phosphate
Step 1 of 2: inositol-3-phosphate synthase (EC 5.5.1.4). Genes: AC631_00193 (A0A0V1Q6K0)
  D-glucose 6-phosphate = 1D-myo-inositol 3-phosphate [RHEA:10716]
Step 2 of 2: inositol-phosphate phosphatase (EC 3.1.3.25). Genes: AC631_00916 (A0A0V1Q415)
  a myo-inositol phosphate + H2O = myo-inositol + phosphate [RHEA:24056]
